Lysine degradation - Staphylococcus taiwanensis
KEGG pathway stas00310
Organism: Staphylococcus taiwanensis (Prokaryotes > Bacteria > Bacilli > Staphylococcus)
Derived from the reference map by orthology, which does not show that the pathway is active here.
Class: Metabolism > Amino acid metabolism

## Reactions
5-Oxopentanoate <=> Glutarate. 5-Oxopentanoate + NAD+ + H2O <=> Glutarate + NADH + H+ (R02401, EC 1.2.1.20). Catalysed by succinate-semialdehyde dehydrogenase / glutarate-semialdehyde dehydrogenase: HYI43_00785.
Acetoacetyl-CoA => Acetyl-CoA. 2 Acetyl-CoA <=> CoA + Acetoacetyl-CoA (R00238, EC 2.3.1.9). Catalysed by acetyl-CoA C-acetyltransferase: HYI43_02390, HYI43_10875.
[Dihydrolipoyllysine-residue succinyltransferase] S-glutaryldihydrolipoyllysine => Glutaryl-CoA. Glutaryl-CoA + Enzyme N6-(dihydrolipoyl)lysine <=> CoA + [Dihydrolipoyllysine-residue succinyltransferase] S-glutaryldihydrolipoyllysine (R02571, EC 2.3.1.61). Catalysed by 2-oxoglutarate dehydrogenase E2 component (dihydrolipoamide succinyltransferase): sucB (HYI43_06955).
Enzyme N6-(dihydrolipoyl)lysine => Enzyme N6-(lipoyl)lysine. Enzyme N6-(dihydrolipoyl)lysine + NAD+ <=> Enzyme N6-(lipoyl)lysine + NADH + H+ (R07618, EC 1.8.1.4). Catalysed by dihydrolipoyl dehydrogenase: lpdA (HYI43_00860), lpdA (HYI43_06505), lpdA (HYI43_08735).
D-Lysine <=> 6-Amino-2-oxohexanoate. D-Lysine + 2-Oxo acid <=> 6-Amino-2-oxohexanoate + D-Amino acid (R02851, EC 2.6.1.21). Catalysed by D-alanine transaminase: dat (HYI43_05415).
4-Trimethylammoniobutanal => 4-Trimethylammoniobutanoate. 4-Trimethylammoniobutanal + NAD+ + H2O <=> 4-Trimethylammoniobutanoate + NADH + H+ (R03283, EC 1.2.1.3). Catalysed by aldehyde dehydrogenase (NAD+): HYI43_02560, HYI43_04340.
